Alpha-ribazole biosynthesis in Actinokineospora alba

Class: Nucleoside biosynthesis. Proteins placed by automatic annotation (unreviewed entries).

Sub-pathway: alpha-ribazole from 5,6-dimethylbenzimidazole
Step 1 of 2: nicotinate-nucleotide--dimethylbenzimidazole phosphoribosyltransferase (EC 2.4.2.21). Genes: cobT (SAMN05192558_103176, A0A1H0JQL5)
  5,6-dimethylbenzimidazole + nicotinate beta-D-ribonucleotide = alpha-ribazole 5'-phosphate + nicotinate + H(+) [RHEA:11196]
